Lipoic acid metabolism - Spongiibacter sp. IMCC21906
KEGG pathway spoi00785
Organism: Spongiibacter sp. IMCC21906 (Prokaryotes > Bacteria > other Gammaproteobacteria > Spongiibacter)
Derived from the reference map by orthology, which does not show that the pathway is active here.
Class: Metabolism > Metabolism of cofactors and vitamins

Pyruvate oxidation, pyruvate => acetyl-CoA (module M00307, complete in this genome):
1. Pyruvate + Thiamin diphosphate => 2-(alpha-Hydroxyethyl)thiamine diphosphate. Pyruvate + Thiamin diphosphate <=> 2-(alpha-Hydroxyethyl)thiamine diphosphate + CO2 (R00014, EC 1.2.4.1). Catalysed by pyruvate dehydrogenase E1 component: IMCC21906_02680.
2. 2-(alpha-Hydroxyethyl)thiamine diphosphate + Enzyme N6-(lipoyl)lysine <=> [Dihydrolipoyllysine-residue acetyltransferase] S-acetyldihydrolipoyllysine + Thiamin diphosphate (R03270, EC 1.2.4.1). Catalysed by pyruvate dehydrogenase E1 component: IMCC21906_02680.
3. [Dihydrolipoyllysine-residue acetyltransferase] S-acetyldihydrolipoyllysine => Acetyl-CoA + Enzyme N6-(dihydrolipoyl)lysine. Acetyl-CoA + Enzyme N6-(dihydrolipoyl)lysine <=> CoA + [Dihydrolipoyllysine-residue acetyltransferase] S-acetyldihydrolipoyllysine (R02569, EC 2.3.1.12). Catalysed by pyruvate dehydrogenase E2 component (dihydrolipoyllysine-residue acetyltransferase): IMCC21906_02679.
  Alternative to steps 1-3: Pyruvate => Acetyl-CoA. Pyruvate + CoA + NAD+ <=> Acetyl-CoA + CO2 + NADH + H+ (R00209, EC 1.2.1.104). Catalysed by pyruvate dehydrogenase E1 component: IMCC21906_02680; dihydrolipoyl dehydrogenase: IMCC21906_02214; pyruvate dehydrogenase E2 component (dihydrolipoyllysine-residue acetyltransferase): IMCC21906_02679.
4. Enzyme N6-(dihydrolipoyl)lysine <=> Enzyme N6-(lipoyl)lysine. Enzyme N6-(dihydrolipoyl)lysine + NAD+ <=> Enzyme N6-(lipoyl)lysine + NADH + H+ (R07618, EC 1.8.1.4). Catalysed by dihydrolipoyl dehydrogenase: IMCC21906_02214.

Lipoic acid biosynthesis, plants and bacteria, octanoyl-ACP => dihydrolipoyl-E2/H (module M00881, complete in this genome):
1. Octanoyl-[acp] => [Lipoyl-carrier protein E2]-N6-octanoyl-L-lysine. Octanoyl-[acp] + Lipoyl-carrier protein E2 <=> [Lipoyl-carrier protein E2]-N6-octanoyl-L-lysine + Acyl-carrier protein (R12427, EC 2.3.1.181). Catalysed by lipoyl(octanoyl) transferase: IMCC21906_03201.
2. [Lipoyl-carrier protein E2]-N6-octanoyl-L-lysine => Enzyme N6-(dihydrolipoyl)lysine. [Lipoyl-carrier protein E2]-N6-octanoyl-L-lysine + [Fe-S] cluster scaffold protein carrying a [4Fe-4S]2+ cluster + 2 S-Adenosyl-L-methionine + 2 Reduced [2Fe-2S] ferredoxin + 8 H+ <=> Enzyme N6-(dihydrolipoyl)lysine + [Fe-S] cluster scaffold protein + 2 Hydrogen sulfide + 4 Fe2+ + 2 L-Methionine + 2 5'-Deoxyadenosine + 2 Oxidized [2Fe-2S] ferredoxin (R12423, EC 2.8.1.8). Catalysed by lipoyl synthase: IMCC21906_03200.
3. From the substrate of step 1: Octanoyl-[acp] => [Glycine cleavage system H]-N6-octanoyl-L-lysine. Octanoyl-[acp] + Glycine cleavage system H <=> [Glycine cleavage system H]-N6-octanoyl-L-lysine + Acyl-carrier protein (R12428, EC 2.3.1.181). Catalysed by lipoyl(octanoyl) transferase: IMCC21906_03201.
4. [Glycine cleavage system H]-N6-octanoyl-L-lysine => Dihydrolipoylprotein. [Glycine cleavage system H]-N6-octanoyl-L-lysine + [Fe-S] cluster scaffold protein carrying a [4Fe-4S]2+ cluster + 2 S-Adenosyl-L-methionine + 2 Reduced [2Fe-2S] ferredoxin + 8 H+ <=> Dihydrolipoylprotein + [Fe-S] cluster scaffold protein + 2 Hydrogen sulfide + 4 Fe2+ + 2 L-Methionine + 2 5'-Deoxyadenosine + 2 Oxidized [2Fe-2S] ferredoxin (R12424, EC 2.8.1.8). Catalysed by lipoyl synthase: IMCC21906_03200.

Glycine cleavage system (module M00621, complete in this genome):
1. Glycine + Lipoylprotein <=> [Protein]-S8-aminomethyldihydrolipoyllysine + CO2 (R03425, EC 1.4.4.2). Catalysed by glycine cleavage system P protein (glycine dehydrogenase): IMCC21906_02445.
2. [Protein]-S8-aminomethyldihydrolipoyllysine + Tetrahydrofolate <=> Dihydrolipoylprotein + 5,10-Methylenetetrahydrofolate + Ammonia (R04125, EC 2.1.2.10). Catalysed by glycine cleavage system T protein (aminomethyltransferase): IMCC21906_02148.
3. Dihydrolipoylprotein <=> Lipoylprotein. Dihydrolipoylprotein + NAD+ <=> Lipoylprotein + NADH + H+ (R03815, EC 1.8.1.4). Catalysed by dihydrolipoyl dehydrogenase: IMCC21906_02214.
4. From the substrate of step 2: Glycine + Tetrahydrofolate => Ammonia + 5,10-Methylenetetrahydrofolate. Glycine + Tetrahydrofolate + NAD+ <=> 5,10-Methylenetetrahydrofolate + Ammonia + CO2 + NADH + H+ (R01221, EC 1.4.1.27). Catalysed by glycine cleavage system P protein (glycine dehydrogenase): IMCC21906_02445; dihydrolipoyl dehydrogenase: IMCC21906_02214; glycine cleavage system T protein (aminomethyltransferase): IMCC21906_02148; glycine cleavage system H protein: IMCC21906_00790.

Further reactions:
  2-Oxoglutarate + Thiamin diphosphate => 3-Carboxy-1-hydroxypropyl-ThPP. 2-Oxoglutarate + Thiamin diphosphate <=> 3-Carboxy-1-hydroxypropyl-ThPP + CO2 (R00621, EC 1.2.4.2). Catalysed by 2-oxoglutarate dehydrogenase E1 component: IMCC21906_02216.
  3-Carboxy-1-hydroxypropyl-ThPP + Enzyme N6-(lipoyl)lysine <=> [Dihydrolipoyllysine-residue succinyltransferase] S-succinyldihydrolipoyllysine + Thiamin diphosphate (R03316, EC 1.2.4.2). Catalysed by 2-oxoglutarate dehydrogenase E1 component: IMCC21906_02216.
  [Dihydrolipoyllysine-residue succinyltransferase] S-glutaryldihydrolipoyllysine => Enzyme N6-(dihydrolipoyl)lysine + Glutaryl-CoA. Glutaryl-CoA + Enzyme N6-(dihydrolipoyl)lysine <=> CoA + [Dihydrolipoyllysine-residue succinyltransferase] S-glutaryldihydrolipoyllysine (R02571, EC 2.3.1.61). Catalysed by 2-oxoglutarate dehydrogenase E2 component (dihydrolipoamide succinyltransferase): IMCC21906_02215.
  [Dihydrolipoyllysine-residue succinyltransferase] S-succinyldihydrolipoyllysine => Succinyl-CoA + Enzyme N6-(dihydrolipoyl)lysine. Succinyl-CoA + Enzyme N6-(dihydrolipoyl)lysine <=> CoA + [Dihydrolipoyllysine-residue succinyltransferase] S-succinyldihydrolipoyllysine (R02570, EC 2.3.1.61). Catalysed by 2-oxoglutarate dehydrogenase E2 component (dihydrolipoamide succinyltransferase): IMCC21906_02215.

Modules complete in this genome:
  Glycine cleavage system (M00621)
  Pyruvate oxidation, pyruvate => acetyl-CoA (M00307)
  Lipoic acid biosynthesis, plants and bacteria, octanoyl-ACP => dihydrolipoyl-E2/H (M00881)
